MapMan bin: External stimuli response > pathogen > defense mechanisms > systemic acquired resistance (SAR) > regulatory protein (CBP60/SARD)
Species: Zostera marina
Database: MapMan bin assignment (PLAZA 5.0)
Identifier: 26.9.3.1.4
Parent bin: External stimuli response > pathogen > defense mechanisms > systemic acquired resistance (SAR)

Genes assigned to this bin (7):
Zosma01g27900, Zosma02g17770, Zosma03g00380, Zosma03g19950, Zosma03g26940, Zosma04g05680, Zosma05g32350
